EMBL GEMs Actinomadura flavalba DSM 45200: TCA cycle
Organism: Actinomadura flavalba DSM 45200
4 reactions and 6 genes.
The model file names no subsystems; reactions are grouped by the subsystem or pathway that their identifiers have in BiGG, VMH, KEGG or MetaCyc, so a group may be only a fragment of its pathway.

1. 2-oxoglutarate synthase (rev) (OOR3r), EC 1.2.7.3
   2-Oxoglutarate + CoA + H+ + Oxidized ferredoxin => CO2 + Succinyl-CoA + Reduced ferredoxin  (cytosol)

2. Pyruvate carboxylase (PC), EC 6.4.1.1
   ATP + Bicarbonate + Pyruvate => ADP + H+ + Oxaloacetate + Phosphate  (cytosol)
   Genes: WP_018655963.1 or WP_018656801.1 or WP_018658385.1

3. Pyruvate dehydrogenase (dihydrolipoamide dehydrogenase) reversible (PDHcr), EC 1.8.1.4
   NAD+ + Dihydrolipoamide => H+ + NADH + Lipoamide  (cytosol)
   Genes: WP_026314194.1 or (WP_018653046.1 and WP_026313395.1)

4. Oxoglutarate dehydrogenase (lipoamide) (AKGDa), EC 1.2.4.2
   2-Oxoglutarate + H+ + Lipoamide <=> CO2 + S Succinyldihydrolipoamide  (cytosol)

Genes: WP_018655963.1, WP_018656801.1, WP_018658385.1, WP_026314194.1, WP_018653046.1, WP_026313395.1